Pathway: Novobiocin biosynthesis - Streptomyces changanensis
KEGG pathway schg00401
Organism: Streptomyces changanensis (Prokaryotes > Bacteria > Actinomycetota > Streptomyces)
Projected from a reference pathway through KEGG orthologs, so not all of it need apply to this organism.
Class: Metabolism > Biosynthesis of other secondary metabolites

Reactions:
L-Tyrosine <=> 3-(4-Hydroxyphenyl)pyruvate. L-Tyrosine + 2-Oxoglutarate <=> 3-(4-Hydroxyphenyl)pyruvate + L-Glutamate (R00734, EC 2.6.1.1, 2.6.1.9). Catalysed by aspartate aminotransferase: NRO40_17810; aspartate aminotransferase: NRO40_24815; histidinol-phosphate aminotransferase: cobC (NRO40_06055), NRO40_06875, NRO40_09980, hisC (NRO40_15155), NRO40_23655.
Prephenate => 3-(4-Hydroxyphenyl)pyruvate. Prephenate + NAD+ <=> 3-(4-Hydroxyphenyl)pyruvate + CO2 + NADH + H+ (R01728, EC 1.3.1.12). Catalysed by prephenate dehydrogenase: NRO40_05595.
